Organism: Cucumis sativus L.
Source: MapMan bin assignment (PLAZA 5.0)

NET-type nexus protein families (7):
CsaV3_1G004810 CsaV3_2G013610 CsaV3_3G006880 CsaV3_3G013000 CsaV3_3G048010 CsaV3_5G039300 CsaV3_7G027820

MapMan bin: Cytoskeleton organisation > microfilament network > actin-membrane compartment interaction
Identifier: 20.2.5
Parent bin: Cytoskeleton organisation > microfilament network
Child terms with annotated genes: Cytoskeleton organisation > microfilament network > actin-membrane compartment interaction > NET-type actin-membrane nexus protein families (7)
